Nonribosomal peptide structures - Brevundimonas goettingensis
KEGG pathway bgoe01054
Organism: Brevundimonas goettingensis (Prokaryotes > Bacteria > Alphaproteobacteria > Brevundimonas)
Derived from the reference map by orthology, which does not show that the pathway is active here.
Class: Metabolism > Metabolism of terpenoids and polyketides

Genes
  IFJ75_14080: amino acid racemase [K01779; EC 5.1.1.13]
